Vitamin B6 metabolism - Providencia zhijiangensis
KEGG pathway pzj00750
Organism: Providencia zhijiangensis (Prokaryotes > Bacteria > Enterobacteria > Providencia)
The steps and any description are KEGG's general ones. This genome's genes are matched to them by orthology.
Only part of this genome's gene assignments is listed here.
Class: Metabolism > Metabolism of cofactors and vitamins

[Pyridoxal phosphate biosynthesis, erythrose-4P => pyridoxal-P (module M00124, complete in this genome)]
1. D-Erythrose 4-phosphate <=> 4-Phospho-D-erythronate. D-Erythrose 4-phosphate + NAD+ + H2O <=> 4-Phospho-D-erythronate + NADH + H+ (R01825, EC 1.2.1.72). Catalysed by D-erythrose 4-phosphate dehydrogenase: epd (QS795_003435).
2. 4-Phospho-D-erythronate <=> 2-Oxo-3-hydroxy-4-phosphobutanoate. 4-Phospho-D-erythronate + NAD+ <=> 2-Oxo-3-hydroxy-4-phosphobutanoate + NADH + H+ (R04210, EC 1.1.1.290). Catalysed by erythronate-4-phosphate dehydrogenase: pdxB (QS795_010770).
3. 2-Oxo-3-hydroxy-4-phosphobutanoate <=> O-Phospho-4-hydroxy-L-threonine. O-Phospho-4-hydroxy-L-threonine + 2-Oxoglutarate <=> 2-Oxo-3-hydroxy-4-phosphobutanoate + L-Glutamate (R05085, EC 2.6.1.52). Catalysed by phosphoserine aminotransferase: serC (QS795_005495).
4. O-Phospho-4-hydroxy-L-threonine => 2-Amino-3-oxo-4-phosphonooxybutyrate. O-Phospho-4-hydroxy-L-threonine + NAD+ <=> 2-Amino-3-oxo-4-phosphonooxybutyrate + NADH + H+ (R05681, EC 1.1.1.262). Catalysed by 4-hydroxythreonine-4-phosphate dehydrogenase: pdxA (QS795_013945).
5. 2-Amino-3-oxo-4-phosphonooxybutyrate => 3-Amino-2-oxopropyl phosphate. 2-Amino-3-oxo-4-phosphonooxybutyrate <=> 3-Amino-2-oxopropyl phosphate + CO2 (R07406, EC 1.1.1.262). Catalysed by 4-hydroxythreonine-4-phosphate dehydrogenase: pdxA.
6. 3-Amino-2-oxopropyl phosphate => Pyridoxine phosphate. 3-Amino-2-oxopropyl phosphate + 1-Deoxy-D-xylulose 5-phosphate <=> Pyridoxine phosphate + Orthophosphate + 2 H2O (R05838, EC 2.6.99.2). Catalysed by pyridoxine 5-phosphate synthase: pdxJ (QS795_011635).
7. Pyridoxine phosphate => Pyridoxal phosphate. Pyridoxine phosphate + Oxygen <=> Hydrogen peroxide + Pyridoxal phosphate (R00278, EC 1.4.3.5). Catalysed by pyridoxamine 5'-phosphate oxidase: pdxH (QS795_007170).

[Further reactions]
  O-Phospho-4-hydroxy-L-threonine => 4-Hydroxy-L-threonine. O-Phospho-4-hydroxy-L-threonine + H2O <=> 4-Hydroxy-L-threonine + Orthophosphate (R05086, EC 4.2.3.1). Catalysed by threonine synthase: thrC (QS795_002830).
  Pyridoxal => Pyridoxal phosphate. ATP + Pyridoxal <=> ADP + Pyridoxal phosphate (R00174, EC 2.7.1.35). Catalysed by pyridoxine kinase: pdxY (QS795_007180), pdxK (QS795_007815).
  Pyridoxine <=> Pyridoxal. Pyridoxine + Oxygen <=> Pyridoxal + Hydrogen peroxide (R01711, EC 1.4.3.5). Catalysed by pyridoxamine 5'-phosphate oxidase: pdxH.
  Pyridoxine => Pyridoxine phosphate. ATP + Pyridoxine <=> ADP + Pyridoxine phosphate (R01909, EC 2.7.1.35). Catalysed by pyridoxine kinase: pdxY, pdxK.
  Pyridoxamine phosphate => Pyridoxal phosphate. Pyridoxamine phosphate + H2O + Oxygen <=> Pyridoxal phosphate + Ammonia + Hydrogen peroxide (R00277, EC 1.4.3.5). Catalysed by pyridoxamine 5'-phosphate oxidase: pdxH.
  Pyridoxamine <=> Pyridoxal. Pyridoxamine + H2O + Oxygen <=> Pyridoxal + Ammonia + Hydrogen peroxide (R01710, EC 1.4.3.5). Catalysed by pyridoxamine 5'-phosphate oxidase: pdxH.
  Pyridoxamine => Pyridoxamine phosphate. ATP + Pyridoxamine <=> ADP + Pyridoxamine phosphate (R02493, EC 2.7.1.35). Catalysed by pyridoxine kinase: pdxY, pdxK.

[Modules complete in this genome]
  Pyridoxal phosphate biosynthesis, erythrose-4P => pyridoxal-P (M00124)
